Organism: Dinoponera quadriceps. Proteins placed by automatic annotation (unreviewed entries).

Member: purine-nucleoside phosphorylase (EC 2.4.2.1). Genes: LOC106745069 (A0A6P3XD61)
  guanosine + phosphate = alpha-D-ribose 1-phosphate + guanine [RHEA:13233]
  inosine + phosphate = alpha-D-ribose 1-phosphate + hypoxanthine [RHEA:27646]
  2'-deoxyinosine + phosphate = 2-deoxy-alpha-D-ribose 1-phosphate + hypoxanthine [RHEA:27750]
  2'-deoxyguanosine + phosphate = 2-deoxy-alpha-D-ribose 1-phosphate + guanine [RHEA:27738]
Member: purine-nucleoside phosphorylase (EC 2.4.2.1). Genes: LOC106745069 (A0A6P3XBY3)
  inosine + phosphate = alpha-D-ribose 1-phosphate + hypoxanthine [RHEA:27646]
  guanosine + phosphate = alpha-D-ribose 1-phosphate + guanine [RHEA:13233]
  2'-deoxyguanosine + phosphate = 2-deoxy-alpha-D-ribose 1-phosphate + guanine [RHEA:27738]
  2'-deoxyinosine + phosphate = 2-deoxy-alpha-D-ribose 1-phosphate + hypoxanthine [RHEA:27750]
Member: purine-nucleoside phosphorylase (EC 2.4.2.1). Genes: LOC106745069 (A0A6P3XBS5)
  inosine + phosphate = alpha-D-ribose 1-phosphate + hypoxanthine [RHEA:27646]
  guanosine + phosphate = alpha-D-ribose 1-phosphate + guanine [RHEA:13233]
  2'-deoxyinosine + phosphate = 2-deoxy-alpha-D-ribose 1-phosphate + hypoxanthine [RHEA:27750]
  2'-deoxyguanosine + phosphate = 2-deoxy-alpha-D-ribose 1-phosphate + guanine [RHEA:27738]

Pathway: purine nucleoside salvage (purine metabolism) in Dinoponera quadriceps.
